Tetrahydrofolate interconversion in Sinosporangium album

Class: One-carbon metabolism. Proteins placed by automatic annotation (unreviewed entries).

Member: glycine hydroxymethyltransferase (EC 2.1.2.1). Genes: glyA (SAMN05421505_10590, A0A1G7V313), glyA (SAMN05421505_114102, A0A1G8BND6)
  (6R)-5,10-methylene-5,6,7,8-tetrahydrofolate + glycine + H2O = (6S)-5,6,7,8-tetrahydrofolate + L-serine [RHEA:15481]
Member: methylenetetrahydrofolate reductase (NADH) (EC 1.5.1.54); methylenetetrahydrofolate reductase [NAD(P)H] (EC 1.5.1.20). Genes: SAMN05421505_108195 (A0A1G7XHE8)
  (6S)-5-methyl-5,6,7,8-tetrahydrofolate + NAD(+) = (6R)-5,10-methylene-5,6,7,8-tetrahydrofolate + NADH + H(+) [RHEA:19821]
Member: methylenetetrahydrofolate dehydrogenase (NADP(+)) (EC 1.5.1.5); methenyltetrahydrofolate cyclohydrolase (EC 3.5.4.9). Genes: folD (SAMN05421505_11710, A0A1G8CX18)
  (6R)-5,10-methylene-5,6,7,8-tetrahydrofolate + NADP(+) = (6R)-5,10-methenyltetrahydrofolate + NADPH [RHEA:22812]
  (6R)-5,10-methenyltetrahydrofolate + H2O = (6R)-10-formyltetrahydrofolate + H(+) [RHEA:23700]
